Purine nucleoside salvage in Caenorhabditis remanei

Class: Purine metabolism. Proteins placed by automatic annotation (unreviewed entries).

Member: purine-nucleoside phosphorylase (EC 2.4.2.1). Genes: FL82_07634 (A0A261ARB1)
  inosine + phosphate = alpha-D-ribose 1-phosphate + hypoxanthine [RHEA:27646]
  guanosine + phosphate = alpha-D-ribose 1-phosphate + guanine [RHEA:13233]
  2'-deoxyguanosine + phosphate = 2-deoxy-alpha-D-ribose 1-phosphate + guanine [RHEA:27738]
  2'-deoxyinosine + phosphate = 2-deoxy-alpha-D-ribose 1-phosphate + hypoxanthine [RHEA:27750]
Member: purine-nucleoside phosphorylase (EC 2.4.2.1). Genes: CRE_22695 (E3NIX7)
  inosine + phosphate = alpha-D-ribose 1-phosphate + hypoxanthine [RHEA:27646]
  guanosine + phosphate = alpha-D-ribose 1-phosphate + guanine [RHEA:13233]
  2'-deoxyinosine + phosphate = 2-deoxy-alpha-D-ribose 1-phosphate + hypoxanthine [RHEA:27750]
  2'-deoxyguanosine + phosphate = 2-deoxy-alpha-D-ribose 1-phosphate + guanine [RHEA:27738]
